1,6-anhydro-N-acetylmuramate degradation in Dactylococcopsis salina PCC 8305

Class: Amino-sugar metabolism. Proteins placed by automatic annotation (unreviewed entries).

Member: anhydro-N-acetylmuramic acid kinase (EC 2.7.1.170). Genes: anmK (Dacsa_2136, K9YV51)
  1,6-anhydro-N-acetyl-beta-muramate + ATP + H2O = N-acetyl-D-muramate 6-phosphate + ADP + H(+) [RHEA:24952]
